Thiamine metabolism in Raoultella ornithinolytica 10 5246
Subsystem of AGORA2 Raoultella ornithinolytica 10 5246, a genome-scale metabolic model of Raoultella ornithinolytica 10 5246, version 2.01. It holds 13 reactions and 14 genes.

- 5-amino-1-(5-phospho-D-ribosyl)imidazole + H2O -> 4-Amino-5-hydroxymethyl-2-methylpyrimidine + glycolaldehyde + 0.5 O2 + phosphate in the cytosol. 4-amino-5-hydroxymethyl-2-methylpyrimidine synthetase, encoded by HMPREF9690_RS25690. MetaNetX MNXR80464.
- 4-Amino-5-hydroxymethyl-2-methylpyrimidine + ATP -> 4-Amino-2-methyl-5-phosphomethylpyrimidine + ADP + H+ in the cytosol. hydroxymethylpyrimidine kinase (ATP) (EC 2.7.1.49), encoded by HMPREF9690_RS10080. MetaNetX MNXR2985.
- 4-Amino-2-methyl-5-phosphomethylpyrimidine + ATP -> 2-Methyl-4-amino-5-hydroxymethylpyrimidine diphosphate + ADP in the cytosol. phosphomethylpyrimidine kinase (EC 2.7.4.7), encoded by 883121.3.3284_18.peg. MetaNetX MNXR69768.
- 2-Methyl-4-amino-5-hydroxymethylpyrimidine diphosphate + 4-Methyl-5-(2-phosphoethyl)-thiazole + H+ -> Diphosphate + Thiamin monophosphate in the cytosol. thiamine-phosphate diphosphorylase (EC 2.5.1.3), encoded by HMPREF9690_RS25695. MetaNetX MNXR55960.
- ATP + Thiamin monophosphate -> ADP + Thiamine diphosphate in the cytosol. thiamine-phosphate kinase (EC 2.7.4.16), encoded by HMPREF9690_RS21215.
- 2-Methyl-4-amino-5-hydroxymethylpyrimidine diphosphate + 4-Methyl-5-[2-(phosphonooxy)ethyl]-1,3-thiazole-2-carboxylate + 2 H+ <-> CO2 + Diphosphate + Thiamin monophosphate in the cytosol. Thiamine-phosphate diphosphorylase, encoded by 883121.3.22_5.peg.
- 5-amino-1-(5-phospho-D-ribosyl)imidazole + H2O + NAD+ -> 4-Amino-2-methyl-5-phosphomethylpyrimidine + 2 Formate + 3 H+ + NADH in the cytosol. 4-amino-2-methyl-5-phosphomethylpyrimidine synthetase, no gene assigned. MetaNetX MNXR68362.
- 5-amino-1-(5-phospho-D-ribosyl)imidazole + S-Adenosyl-L-methionine -> 4-Amino-2-methyl-5-phosphomethylpyrimidine + carbon monoxide + 5-Deoxyadenosine + Formate + 2 H+ + L-methionine in the cytosol. 4-amino-2-methyl-5-phosphomethylpyrimidine synthetase, encoded by 883121.3.23_16.peg.
- 4-Methyl-5-(2-hydroxyethyl)-thiazole + ATP -> 4-Methyl-5-(2-phosphoethyl)-thiazole + ADP + H+ in the cytosol. hydroxyethylthiazole kinase (EC 2.7.1.50), encoded by HMPREF9690_RS10075. MetaNetX MNXR2946.
- Adenylyl-[ThiS protein] + S-sulfanylcysteine-[IscS protein] + NADPH <-> AMP + HS-[IscS protein] + NADP+ + Thiocarboxy-[ThiS protein] in the cytosol. tRNA uracil 4-sulfurtransferase, encoded by 883121.3.954_20.peg.
- 1-deoxy-D-xylulose 5-phosphate + Iminoglycine + Thiocarboxy-[ThiS protein] <-> 2-[(2R,5Z)-2-Carboxy-4-methylthiazol-5(2H)-ylidene]ethyl phosphate + 2 H2O + H+ + [ThiS protein] in the cytosol. Thiazole synthase, encoded by 883121.3.19.peg.
- ATP + L-cysteine + 1-deoxy-D-xylulose 5-phosphate + L-tyrosine -> 4-Hydroxy-benzyl alcohol + 4-Methyl-5-(2-phosphoethyl)-thiazole + L-alanine + AMP + CO2 + H2O + H+ + Diphosphate in the cytosol. thiazole phosphate synthesis, encoded by HMPREF9690_RS25705 and unknown genes and HMPREF9690_RS25710 and HMPREF9690_RS25700. MetaNetX MNXR69971.
- ATP + Thiamin -> ADP + H+ + Thiamin monophosphate in the cytosol. thiamine kinase (EC 2.7.1.89), encoded by HMPREF9690_RS17255.

Genes: HMPREF9690_RS25690, 883121.3.23_16.peg, 883121.3.19.peg, HMPREF9690_RS10075, HMPREF9690_RS10080, 883121.3.3284_18.peg, 883121.3.954_20.peg, HMPREF9690_RS25705, HMPREF9690_RS25710, HMPREF9690_RS25700, HMPREF9690_RS17255, HMPREF9690_RS21215, HMPREF9690_RS25695, 883121.3.22_5.peg